Protein homeostasis > protein quality control > smallHsp holdase chaperone activities > class-M-II protein
Brassica napus, MapMan bin assignment (PLAZA 5.0)

Identifier: 19.1.8.9
Parent bin: Protein homeostasis > protein quality control > smallHsp holdase chaperone activities

Genes assigned to this bin (2):
- A06p01780
- C06p07980
